Pantothenate and CoA biosynthesis - Lacticaseibacillus styriensis
KEGG pathway lsb00770
Organism: Lacticaseibacillus styriensis (Prokaryotes > Bacteria > Bacilli > Lacticaseibacillus)
The steps and any description are KEGG's general ones. This genome's genes are matched to them by orthology.
Only part of this genome's gene assignments is listed here.
Class: Metabolism > Metabolism of cofactors and vitamins

Coenzyme A biosynthesis, pantothenate => CoA (module M00120, complete in this genome):
(1) Pantothenate => D-4'-Phosphopantothenate. ATP + Pantothenate <=> ADP + D-4'-Phosphopantothenate (R03018, EC 2.7.1.33). Catalysed by type I pantothenate kinase: coaA (LACSTY_001873).
(2) D-4'-Phosphopantothenate => (R)-4'-Phosphopantothenoyl-L-cysteine. CTP + D-4'-Phosphopantothenate + L-Cysteine <=> CMP + Diphosphate + (R)-4'-Phosphopantothenoyl-L-cysteine (R04231, EC 6.3.2.5). Catalysed by phosphopantothenoylcysteine decarboxylase / phosphopantothenate---cysteine ligase: coaBC (LACSTY_001585).
(3) (R)-4'-Phosphopantothenoyl-L-cysteine => Pantetheine 4'-phosphate. (R)-4'-Phosphopantothenoyl-L-cysteine <=> Pantetheine 4'-phosphate + CO2 (R03269, EC 4.1.1.36). Catalysed by phosphopantothenoylcysteine decarboxylase / phosphopantothenate---cysteine ligase: coaBC.
(4) Pantetheine 4'-phosphate <=> Dephospho-CoA. ATP + Pantetheine 4'-phosphate <=> Diphosphate + Dephospho-CoA (R03035, EC 2.7.7.3). Catalysed by pantetheine-phosphate adenylyltransferase: coaD (LACSTY_001307).
(5) Dephospho-CoA => CoA. ATP + Dephospho-CoA <=> ADP + CoA (R00130, EC 2.7.1.24). Catalysed by dephospho-CoA kinase: coaE (LACSTY_001667).

Further reactions:
L-Valine <=> 3-Methyl-2-oxobutanoic acid. L-Valine + 2-Oxoglutarate <=> 3-Methyl-2-oxobutanoic acid + L-Glutamate (R01214, EC 2.6.1.42). Catalysed by branched-chain amino acid aminotransferase: LACSTY_001935.
CoA + Apo-[acyl-carrier protein] => Acyl-carrier protein + Adenosine 3',5'-bisphosphate. CoA + Apo-[acyl-carrier protein] <=> Adenosine 3',5'-bisphosphate + Acyl-carrier protein (R01625, EC 2.7.8.7). Catalysed by holo-[acyl-carrier protein] synthase: acpS (LACSTY_002480).
Pyruvate => (S)-2-Acetolactate. (S)-2-Acetolactate + CO2 <=> 2 Pyruvate (R00226, EC 2.2.1.6). Catalysed by acetolactate synthase I/II/III large subunit: alsS (LACSTY_001800).
Pantetheine => Pantetheine 4'-phosphate. ATP + Pantetheine <=> ADP + Pantetheine 4'-phosphate (R02971, EC 2.7.1.33). Catalysed by type I pantothenate kinase: coaA.
N-((R)-Pantothenoyl)-L-cysteine => (R)-4'-Phosphopantothenoyl-L-cysteine. ATP + N-((R)-Pantothenoyl)-L-cysteine <=> ADP + (R)-4'-Phosphopantothenoyl-L-cysteine (R04391, EC 2.7.1.33). Catalysed by type I pantothenate kinase: coaA.

Modules complete in this genome:
Coenzyme A biosynthesis, pantothenate => CoA (M00120)
